Coenzyme F420 biosynthesis in Isoptericola dokdonensis DS-3

Class: Cofactor biosynthesis. Proteins placed by automatic annotation (unreviewed entries).

Member: phosphoenolpyruvate guanylyltransferase (EC 2.7.7.105). Genes: cofC (I598_2997, A0A161I0G8)
  phosphoenolpyruvate + GTP + H(+) = enolpyruvoyl-2-diphospho-5'-guanosine + diphosphate [RHEA:30519]
